ecModel_batch (Yeast-Species-GEMs, ec_Naumovozyma_castellii_GEM): Biosynthesis of unsaturated fatty acids
Organism: Naumovozyma castellii
83 reactions and 9 genes.

1. acetyl-CoA C-acyltransferase (palmitoyl-CoA), EC 2.3.1.16
   3-oxooctadecanoyl-CoA + coenzyme A => acetyl-CoA + palmitoyl-CoA  (peroxisome)
   Genes: POT1 [Naumovozyma_castellii@Seq_3382]

2. acyl-CoA oxidase (hexadecanoyl-CoA), EC 1.3.3.6
   oxygen + palmitoyl-CoA => hexadec-2-enoyl-CoA + hydrogen peroxide  (peroxisome)
   Genes: POX1 [G0VF68_NAUCC]

3. peroxisomal acyl-CoA thioesterase, EC 3.1.2.2
   H2O + palmitoyl-CoA => coenzyme A + H+ + palmitate  (peroxisome)
   Genes: TES1 [G0VDW2_NAUCC]

4. acetyl-CoA C-acyltransferase (tetracosanoyl-CoA), EC 2.3.1.16
   3-oxohexacosanoyl-CoA + coenzyme A => acetyl-CoA + tetracosanoyl-CoA  (peroxisome)
   Genes: POT1 [Naumovozyma_castellii@Seq_3382]

5. acyl-CoA oxidase (tetracosanoyl-CoA), EC 1.3.3.6
   oxygen + tetracosanoyl-CoA => hydrogen peroxide + trans-tetracos-2-enoyl-CoA  (peroxisome)
   Genes: POX1 [G0VF68_NAUCC]

6. acetyl-CoA C-acyltransferase (myristoyl-CoA), EC 2.3.1.16
   3-oxopalmitoyl-CoA + coenzyme A => acetyl-CoA + myristoyl-CoA  (peroxisome)
   Genes: POT1 [Naumovozyma_castellii@Seq_3382]

7. acyl-CoA oxidase (tetradecanoyl-CoA), EC 1.3.3.6
   myristoyl-CoA + oxygen => hydrogen peroxide + trans-tetradec-2-enoyl-CoA  (peroxisome)
   Genes: POX1 [G0VF68_NAUCC]

8. peroxisomal acyl-CoA thioesterase, EC 3.1.2.2
   H2O + myristoyl-CoA => coenzyme A + H+ + myristate  (peroxisome)
   Genes: TES1 [G0VDW2_NAUCC]

9. acetyl-CoA C-acyltransferase (lauroyl-CoA), EC 2.3.1.16
   3-oxotetradecanoyl-CoA + coenzyme A => acetyl-CoA + lauroyl-CoA  (peroxisome)
   Genes: POT1 [Naumovozyma_castellii@Seq_3382]

10. acyl-CoA oxidase (dodecanoyl-CoA), EC 1.3.3.6
   lauroyl-CoA + oxygen => hydrogen peroxide + trans-dodec-2-enoyl-CoA  (peroxisome)
   Genes: POX1 [G0VF68_NAUCC]

11. peroxisomal acyl-CoA thioesterase, EC 3.1.2.2
   H2O + lauroyl-CoA => coenzyme A + H+ + laurate  (peroxisome)
   Genes: TES1 [G0VDW2_NAUCC]

12. acetyl-CoA C-acyltransferase (octanoyl-CoA), EC 2.3.1.16
   3-oxodecanoyl-CoA + coenzyme A => acetyl-CoA + octanoyl-CoA  (peroxisome)
   Genes: POT1 [Naumovozyma_castellii@Seq_3382]

13. peroxisomal acyl-CoA thioesterase, EC 3.1.2.2
   H2O + octanoyl-CoA => coenzyme A + H+ + octanoate  (peroxisome)
   Genes: TES1 [G0VDW2_NAUCC]

14. acyl-CoA oxidase (octanoyl-CoA), EC 1.3.3.6
   octanoyl-CoA + oxygen => hydrogen peroxide + trans-oct-2-enoyl-CoA  (peroxisome)
   Genes: POX1 [G0VF68_NAUCC]

15. acetyl-CoA C-acyltransferase (decanoyl-CoA), EC 2.3.1.16
   3-oxolauroyl-CoA + coenzyme A => acetyl-CoA + decanoyl-CoA  (peroxisome)
   Genes: POT1 [Naumovozyma_castellii@Seq_3382]

16. acyl-CoA oxidase (decanoyl-CoA), EC 1.3.3.6
   decanoyl-CoA + oxygen => hydrogen peroxide + trans-dec-2-enoyl-CoA  (peroxisome)
   Genes: POX1 [G0VF68_NAUCC]

17. peroxisomal acyl-CoA thioesterase, EC 3.1.2.2
   decanoyl-CoA + H2O => coenzyme A + decanoate + H+  (peroxisome)
   Genes: TES1 [G0VDW2_NAUCC]

18. acyl-CoA oxidase (hexacosanoyl-CoA), EC 1.3.3.6
   hexacosanoyl-CoA + oxygen => hydrogen peroxide + trans-hexacos-2-enoyl-CoA  (peroxisome)
   Genes: POX1 [G0VF68_NAUCC]

19. 3-oxoacyl-ACP reductase (3-hydroxybutanoyl-ACP), EC 1.1.1.100
   H+ + NADPH + acetoacetyl-ACP => NADP(+) + 3-hydroxybutanoyl-ACP  (mitochondrion)
   Genes: OAR1 [G0VJC7_NAUCC]

20. 3-oxoacyl-ACP reductase (3-hydroxyhexanoyl-ACP), EC 1.1.1.100
   H+ + NADPH + 3-oxo-hexanoyl-ACP => NADP(+) + 3-hydroxyhexanoyl-ACP  (mitochondrion)
   Genes: OAR1 [G0VJC7_NAUCC]

21. 3-oxoacyl-ACP reductase (3-hydroxyoctanoyl-ACP), EC 1.1.1.100
   H+ + NADPH + 3-oxo-octanoyl-ACP => NADP(+) + 3-hydroxyoctanoyl-ACP  (mitochondrion)
   Genes: OAR1 [G0VJC7_NAUCC]

22. peroxisomal acyl-CoA thioesterase (16:1), EC 3.1.2.2
   H2O + palmitoleoyl-CoA(4-) => coenzyme A + H+ + palmitoleate  (peroxisome)
   Genes: TES1 [G0VDW2_NAUCC]

23. peroxisomal acyl-CoA thioesterase (18:1), EC 3.1.2.2
   H2O + oleoyl-CoA => coenzyme A + H+ + oleate  (peroxisome)
   Genes: TES1 [G0VDW2_NAUCC]

24. acyl-CoA oxidase (palmitoleoyl-CoA), EC 1.3.3.6
   oxygen + palmitoleoyl-CoA(4-) => hydrogen peroxide + trans-2,cis-9-hexadecadienoyl-CoA  (peroxisome)
   Genes: POX1 [G0VF68_NAUCC]

25. acyl-CoA oxidase (oleoyl-CoA), EC 1.3.3.6
   oleoyl-CoA + oxygen => hydrogen peroxide + trans-2,cis-9-octadecadienoyl-CoA  (peroxisome)
   Genes: POX1 [G0VF68_NAUCC]

26. acetyl-CoA C-acyltransferase (acetyl-CoA), EC 2.3.1.16
   coenzyme A + acetoacetyl-CoA => 2 acetyl-CoA  (peroxisome)
   Genes: POT1 [Naumovozyma_castellii@Seq_3382]

27. acetyl-CoA C-acyltransferase (butanoyl-CoA), EC 2.3.1.16
   coenzyme A + 3-oxohexanoyl-CoA => acetyl-CoA + butanoyl-CoA  (peroxisome)
   Genes: POT1 [Naumovozyma_castellii@Seq_3382]

28. peroxisomal acyl-CoA thioesterase (4:0), EC 3.1.2.2
   H2O + butanoyl-CoA => coenzyme A + H+ + butyrate  (peroxisome)
   Genes: TES1 [G0VDW2_NAUCC]

29. acyl-CoA oxidase (butanoyl-CoA), EC 1.3.3.6
   oxygen + butanoyl-CoA => hydrogen peroxide + but-2-enoyl-CoA  (peroxisome)
   Genes: POX1 [G0VF68_NAUCC]

30. acetyl-CoA C-acyltransferase (hexanoyl-CoA), EC 2.3.1.16
   coenzyme A + 3-oxooctanoyl-CoA => acetyl-CoA + hexanoyl-CoA  (peroxisome)
   Genes: POT1 [Naumovozyma_castellii@Seq_3382]

31. peroxisomal acyl-CoA thioesterase (6:0), EC 3.1.2.2
   H2O + hexanoyl-CoA => coenzyme A + H+ + hexanoate  (peroxisome)
   Genes: TES1 [G0VDW2_NAUCC]

32. acyl-CoA oxidase (hexanoyl-CoA), EC 1.3.3.6
   oxygen + hexanoyl-CoA => hydrogen peroxide + trans-hex-2-enoyl-CoA  (peroxisome)
   Genes: POX1 [G0VF68_NAUCC]

33. acetyl-CoA C-acyltransferase (stearoyl-CoA), EC 2.3.1.16
   coenzyme A + 3-oxoicosanoyl-CoA => acetyl-CoA + stearoyl-CoA  (peroxisome)
   Genes: POT1 [Naumovozyma_castellii@Seq_3382]

34. acyl-CoA oxidase (octadecanoyl-CoA), EC 1.3.3.6
   oxygen + stearoyl-CoA => hydrogen peroxide + trans-octadec-2-enoyl-CoA  (peroxisome)
   Genes: POX1 [G0VF68_NAUCC]

35. peroxisomal acyl-CoA thioesterase, EC 3.1.2.2
   H2O + stearoyl-CoA => coenzyme A + H+ + stearate  (peroxisome)
   Genes: TES1 [G0VDW2_NAUCC]

36. acetyl-CoA C-acyltransferase (icosanoyl-CoA), EC 2.3.1.16
   coenzyme A + 3-oxodocosanoyl-CoA => acetyl-CoA + icosanoyl-CoA  (peroxisome)
   Genes: POT1 [Naumovozyma_castellii@Seq_3382]

37. acyl-CoA oxidase (icosanoyl-CoA), EC 1.3.3.6
   oxygen + icosanoyl-CoA => hydrogen peroxide + trans-icos-2-enoyl-CoA  (peroxisome)
   Genes: POX1 [G0VF68_NAUCC]

38. acetyl-CoA C-acyltransferase (docosanoyl-CoA), EC 2.3.1.16
   coenzyme A + 3-oxotetracosanoyl-CoA => acetyl-CoA + docosanoyl-CoA  (peroxisome)
   Genes: POT1 [Naumovozyma_castellii@Seq_3382]

39. acyl-CoA oxidase (docosanoyl-CoA), EC 1.3.3.6
   oxygen + docosanoyl-CoA => hydrogen peroxide + trans-docos-2-enoyl-CoA  (peroxisome)
   Genes: POX1 [G0VF68_NAUCC]

40. acetyl-CoA C-acyltransferase (cis-tetradec-7-enoyl-CoA), EC 2.3.1.16
   coenzyme A + 3-oxo-cis-hexadec-9-enoyl-CoA => acetyl-CoA + cis-tetradec-7-enoyl-CoA  (peroxisome)
   Genes: POT1 [Naumovozyma_castellii@Seq_3382]

41. acyl-CoA oxidase (cis-tetradec-7-enoyl-CoA), EC 1.3.3.6
   oxygen + cis-tetradec-7-enoyl-CoA => hydrogen peroxide + trans-2,cis-7-tetradecadienoyl-CoA  (peroxisome)
   Genes: POX1 [G0VF68_NAUCC]

42. acetyl-CoA C-acyltransferase (cis-dodec-5-enoyl-CoA), EC 2.3.1.16
   coenzyme A + 3-oxo-cis-tetradec-7-enoyl-CoA => acetyl-CoA + cis-dodec-5-enoyl-CoA  (peroxisome)
   Genes: POT1 [Naumovozyma_castellii@Seq_3382]

43. acyl-CoA oxidase (cis-dodec-5-enoyl-CoA), EC 1.3.3.6
   oxygen + cis-dodec-5-enoyl-CoA => hydrogen peroxide + trans-2,cis-5-dodecadienoyl-CoA  (peroxisome)
   Genes: POX1 [G0VF68_NAUCC]

44. acetyl-CoA C-acyltransferase (cis-dec-3-enoyl-CoA), EC 2.3.1.16
   coenzyme A + 3-oxo-cis-dodec-5-enoyl-CoA => acetyl-CoA + cis-dec-3-enoyl-CoA  (peroxisome)
   Genes: POT1 [Naumovozyma_castellii@Seq_3382]

45. acetyl-CoA C-acyltransferase (cis-hexadec-7-enoyl-CoA), EC 2.3.1.16
   coenzyme A + 3-oxo-cis-octadec-9-enoyl-CoA => acetyl-CoA + cis-hexadec-7-enoyl-CoA  (peroxisome)
   Genes: POT1 [Naumovozyma_castellii@Seq_3382]

46. acyl-CoA oxidase (cis-hexadec-7-enoyl-CoA), EC 1.3.3.6
   oxygen + cis-hexadec-7-enoyl-CoA => hydrogen peroxide + trans-2,cis-7-hexadecadienoyl-CoA  (peroxisome)
   Genes: POX1 [G0VF68_NAUCC]

47. acetyl-CoA C-acyltransferase (cis-tetradec-5-enoyl-CoA), EC 2.3.1.16
   coenzyme A + 3-oxo-cis-hexadec-7-enoyl-CoA => acetyl-CoA + cis-tetradec-5-enoyl-CoA  (peroxisome)
   Genes: POT1 [Naumovozyma_castellii@Seq_3382]

48. acyl-CoA oxidase (cis-tetradec-5-enoyl-CoA), EC 1.3.3.6
   oxygen + cis-tetradec-5-enoyl-CoA => hydrogen peroxide + trans-2,cis-5-tetradecadienoyl-CoA  (peroxisome)
   Genes: POX1 [G0VF68_NAUCC]

49. acetyl-CoA C-acyltransferase (cis-dodec-3-enoyl-CoA), EC 2.3.1.16
   coenzyme A + 3-oxo-cis-tetradec-5-enoyl-CoA => acetyl-CoA + cis-dodec-3-enoyl-CoA  (peroxisome)
   Genes: POT1 [Naumovozyma_castellii@Seq_3382]

50. trans-2-enoyl-CoA reductase (n-C14:0CoA), EC 1.3.1.93
   H+ + NADPH + trans-tetradec-2-enoyl-CoA => myristoyl-CoA + NADP(+)  (endoplasmic reticulum membrane)
   Genes: TSC13 [G0VK22_NAUCC]

51. trans-2-enoyl-CoA reductase (n-C16:0CoA), EC 1.3.1.93
   H+ + NADPH + trans-hexadec-2-enoyl-CoA => palmitoyl-CoA + NADP(+)  (endoplasmic reticulum membrane)
   Genes: TSC13 [G0VK22_NAUCC]

52. elongase II (3-oxooctadecanoyl-CoA) (No1)
   malonyl-CoA [endoplasmic reticulum membrane] + H+ [endoplasmic reticulum membrane] + palmitoyl-CoA [endoplasmic reticulum membrane] + 3.8052e-05 prot_G0VAQ8 [cytoplasm] => carbon dioxide [endoplasmic reticulum membrane] + coenzyme A [endoplasmic reticulum membrane] + 3-oxooctadecanoyl-CoA [endoplasmic reticulum membrane]
   Genes: ELO2 [G0VAQ8_NAUCC]

53. palmitoyl-CoA desaturase (n-C16:0CoA -> n-C16:1CoA), ER membrane (No1)
   H+ [endoplasmic reticulum membrane] + palmitoyl-CoA [endoplasmic reticulum membrane] + oxygen [endoplasmic reticulum membrane] + NADH [endoplasmic reticulum membrane] + 0.00055556 prot_G0VEB5 [cytoplasm] => 2 H2O [endoplasmic reticulum membrane] + palmitoleoyl-CoA(4-) [endoplasmic reticulum membrane] + NAD [endoplasmic reticulum membrane]
   Genes: OLE1 [G0VEB5_NAUCC]

54. trans-2-enoyl-CoA reductase (n-C18:0CoA), EC 1.3.1.93
   H+ + NADPH + trans-octadec-2-enoyl-CoA => stearoyl-CoA + NADP(+)  (endoplasmic reticulum membrane)
   Genes: TSC13 [G0VK22_NAUCC]

55. elongase II or III (3-oxoicosanoyl-CoA) (arm)
   malonyl-CoA + H+ + stearoyl-CoA => pmet_r_2157  (endoplasmic reticulum membrane)
   Genes: ELO2 [G0VAQ8_NAUCC] or NCAS0A02340 [G0V5Q4_NAUCC]

56. elongase II or III (3-oxoicosanoyl-CoA) (No1)
   3.8052e-05 prot_G0VAQ8 [cytoplasm] + pmet_r_2157 [endoplasmic reticulum membrane] => carbon dioxide [endoplasmic reticulum membrane] + coenzyme A [endoplasmic reticulum membrane] + 3-oxoicosanoyl-CoA [endoplasmic reticulum membrane]
   Genes: ELO2 [G0VAQ8_NAUCC]

57. elongase II or III (3-oxoicosanoyl-CoA) (No2)
   pmet_r_2157 [endoplasmic reticulum membrane] + 3.8052e-05 prot_G0V5Q4 [cytoplasm] => carbon dioxide [endoplasmic reticulum membrane] + coenzyme A [endoplasmic reticulum membrane] + 3-oxoicosanoyl-CoA [endoplasmic reticulum membrane]
   Genes: NCAS0A02340 [G0V5Q4_NAUCC]

58. stearoyl-CoA desaturase (n-C18:0CoA -> n-C18:1CoA), ER membrane (No1)
   H+ [endoplasmic reticulum membrane] + stearoyl-CoA [endoplasmic reticulum membrane] + oxygen [endoplasmic reticulum membrane] + NADH [endoplasmic reticulum membrane] + 0.00079365 prot_G0VEB5 [cytoplasm] => 2 H2O [endoplasmic reticulum membrane] + NAD [endoplasmic reticulum membrane] + oleoyl-CoA [endoplasmic reticulum membrane]
   Genes: OLE1 [G0VEB5_NAUCC]

59. trans-2-enoyl-CoA reductase (n-C20:0CoA), EC 1.3.1.93
   H+ + NADPH + trans-icos-2-enoyl-CoA => icosanoyl-CoA + NADP(+)  (endoplasmic reticulum membrane)
   Genes: TSC13 [G0VK22_NAUCC]

60. elongase II or III (3-oxodocosanoyl-CoA) (arm)
   malonyl-CoA + H+ + icosanoyl-CoA => pmet_r_2158  (endoplasmic reticulum membrane)
   Genes: ELO2 [G0VAQ8_NAUCC] or NCAS0A02340 [G0V5Q4_NAUCC]

61. elongase II or III (3-oxodocosanoyl-CoA) (No1)
   3.8052e-05 prot_G0VAQ8 [cytoplasm] + pmet_r_2158 [endoplasmic reticulum membrane] => carbon dioxide [endoplasmic reticulum membrane] + coenzyme A [endoplasmic reticulum membrane] + 3-oxodocosanoyl-CoA [endoplasmic reticulum membrane]
   Genes: ELO2 [G0VAQ8_NAUCC]

62. elongase II or III (3-oxodocosanoyl-CoA) (No2)
   3.8052e-05 prot_G0V5Q4 [cytoplasm] + pmet_r_2158 [endoplasmic reticulum membrane] => carbon dioxide [endoplasmic reticulum membrane] + coenzyme A [endoplasmic reticulum membrane] + 3-oxodocosanoyl-CoA [endoplasmic reticulum membrane]
   Genes: NCAS0A02340 [G0V5Q4_NAUCC]

63. trans-2-enoyl-CoA reductase (n-C22:0CoA), EC 1.3.1.93
   H+ + NADPH + trans-docos-2-enoyl-CoA => docosanoyl-CoA + NADP(+)  (endoplasmic reticulum membrane)
   Genes: TSC13 [G0VK22_NAUCC]

64. elongase II or III (3-oxotetracosanoyl-CoA) (arm)
   malonyl-CoA + H+ + docosanoyl-CoA => pmet_r_2159  (endoplasmic reticulum membrane)
   Genes: ELO2 [G0VAQ8_NAUCC] or NCAS0A02340 [G0V5Q4_NAUCC]

65. elongase II or III (3-oxotetracosanoyl-CoA) (No1)
   3.8052e-05 prot_G0VAQ8 [cytoplasm] + pmet_r_2159 [endoplasmic reticulum membrane] => carbon dioxide [endoplasmic reticulum membrane] + coenzyme A [endoplasmic reticulum membrane] + 3-oxotetracosanoyl-CoA [endoplasmic reticulum membrane]
   Genes: ELO2 [G0VAQ8_NAUCC]

66. elongase II or III (3-oxotetracosanoyl-CoA) (No2)
   3.8052e-05 prot_G0V5Q4 [cytoplasm] + pmet_r_2159 [endoplasmic reticulum membrane] => carbon dioxide [endoplasmic reticulum membrane] + coenzyme A [endoplasmic reticulum membrane] + 3-oxotetracosanoyl-CoA [endoplasmic reticulum membrane]
   Genes: NCAS0A02340 [G0V5Q4_NAUCC]

67. trans-2-enoyl-CoA reductase (n-C24:0CoA), EC 1.3.1.93
   H+ + NADPH + trans-tetracos-2-enoyl-CoA => tetracosanoyl-CoA + NADP(+)  (endoplasmic reticulum membrane)
   Genes: TSC13 [G0VK22_NAUCC]

68. elongase III (3-oxohexacosanoyl-CoA) (No1)
   malonyl-CoA [endoplasmic reticulum membrane] + H+ [endoplasmic reticulum membrane] + tetracosanoyl-CoA [endoplasmic reticulum membrane] + 3.8052e-05 prot_G0V5Q4 [cytoplasm] => carbon dioxide [endoplasmic reticulum membrane] + coenzyme A [endoplasmic reticulum membrane] + 3-oxohexacosanoyl-CoA [endoplasmic reticulum membrane]
   Genes: NCAS0A02340 [G0V5Q4_NAUCC]

69. trans-2-enoyl-CoA reductase (n-C26:0CoA), EC 1.3.1.93
   H+ + NADPH + trans-hexacos-2-enoyl-CoA => NADP(+) + hexacosanoyl-CoA  (endoplasmic reticulum membrane)
   Genes: TSC13 [G0VK22_NAUCC]

70. B-hydroxyacyl-CoA dehydratase (trans-tetradec-2-enoyl-CoA) (No1)
   (S)-3-hydroxytetradecanoyl-CoA [endoplasmic reticulum membrane] + 1.382e-10 prot_G0V7Q9 [cytoplasm] => H2O [endoplasmic reticulum membrane] + trans-tetradec-2-enoyl-CoA [endoplasmic reticulum membrane]
   Genes: PHS1 [G0V7Q9_NAUCC]

71. B-hydroxyacyl-CoA dehydratase (trans-tetradec-2-enoyl-CoA) (reversible) (No1)
   H2O [endoplasmic reticulum membrane] + trans-tetradec-2-enoyl-CoA [endoplasmic reticulum membrane] + 1.382e-10 prot_G0V7Q9 [cytoplasm] => (S)-3-hydroxytetradecanoyl-CoA [endoplasmic reticulum membrane]
   Genes: PHS1 [G0V7Q9_NAUCC]

72. B-hydroxyacyl-CoA dehydratase (trans-hexadec-2-enoyl-CoA) (No1)
   (S)-3-hydroxypalmitoyl-CoA [endoplasmic reticulum membrane] + 1.382e-10 prot_G0V7Q9 [cytoplasm] => H2O [endoplasmic reticulum membrane] + trans-hexadec-2-enoyl-CoA [endoplasmic reticulum membrane]
   Genes: PHS1 [G0V7Q9_NAUCC]

73. B-hydroxyacyl-CoA dehydratase (trans-hexadec-2-enoyl-CoA) (reversible) (No1)
   H2O [endoplasmic reticulum membrane] + trans-hexadec-2-enoyl-CoA [endoplasmic reticulum membrane] + 1.382e-10 prot_G0V7Q9 [cytoplasm] => (S)-3-hydroxypalmitoyl-CoA [endoplasmic reticulum membrane]
   Genes: PHS1 [G0V7Q9_NAUCC]

74. B-hydroxyacyl-CoA dehydratase (trans-octadec-2-enoyl-CoA) (No1)
   3-hydroxyoctadecanoyl-CoA [endoplasmic reticulum membrane] + 1.382e-10 prot_G0V7Q9 [cytoplasm] => H2O [endoplasmic reticulum membrane] + trans-octadec-2-enoyl-CoA [endoplasmic reticulum membrane]
   Genes: PHS1 [G0V7Q9_NAUCC]

75. B-hydroxyacyl-CoA dehydratase (trans-octadec-2-enoyl-CoA) (reversible) (No1)
   H2O [endoplasmic reticulum membrane] + trans-octadec-2-enoyl-CoA [endoplasmic reticulum membrane] + 1.382e-10 prot_G0V7Q9 [cytoplasm] => 3-hydroxyoctadecanoyl-CoA [endoplasmic reticulum membrane]
   Genes: PHS1 [G0V7Q9_NAUCC]

76. B-hydroxyacyl-CoA dehydratase (trans-icos-2-enoyl-CoA) (No1)
   3-hydroxyicosanoyl-CoA [endoplasmic reticulum membrane] + 1.382e-10 prot_G0V7Q9 [cytoplasm] => H2O [endoplasmic reticulum membrane] + trans-icos-2-enoyl-CoA [endoplasmic reticulum membrane]
   Genes: PHS1 [G0V7Q9_NAUCC]

77. B-hydroxyacyl-CoA dehydratase (trans-icos-2-enoyl-CoA) (reversible) (No1)
   H2O [endoplasmic reticulum membrane] + trans-icos-2-enoyl-CoA [endoplasmic reticulum membrane] + 1.382e-10 prot_G0V7Q9 [cytoplasm] => 3-hydroxyicosanoyl-CoA [endoplasmic reticulum membrane]
   Genes: PHS1 [G0V7Q9_NAUCC]

78. B-hydroxyacyl-CoA dehydratase (trans-docos-2-enoyl-CoA) (No1)
   3-hydroxydocosanoyl-CoA [endoplasmic reticulum membrane] + 1.382e-10 prot_G0V7Q9 [cytoplasm] => H2O [endoplasmic reticulum membrane] + trans-docos-2-enoyl-CoA [endoplasmic reticulum membrane]
   Genes: PHS1 [G0V7Q9_NAUCC]

79. B-hydroxyacyl-CoA dehydratase (trans-docos-2-enoyl-CoA) (reversible) (No1)
   H2O [endoplasmic reticulum membrane] + trans-docos-2-enoyl-CoA [endoplasmic reticulum membrane] + 1.382e-10 prot_G0V7Q9 [cytoplasm] => 3-hydroxydocosanoyl-CoA [endoplasmic reticulum membrane]
   Genes: PHS1 [G0V7Q9_NAUCC]

80. B-hydroxyacyl-CoA dehydratase (trans-tetracos-2-enoyl-CoA) (No1)
   3-hydroxytetracosanoyl-CoA [endoplasmic reticulum membrane] + 1.382e-10 prot_G0V7Q9 [cytoplasm] => H2O [endoplasmic reticulum membrane] + trans-tetracos-2-enoyl-CoA [endoplasmic reticulum membrane]
   Genes: PHS1 [G0V7Q9_NAUCC]

81. B-hydroxyacyl-CoA dehydratase (trans-tetracos-2-enoyl-CoA) (reversible) (No1)
   H2O [endoplasmic reticulum membrane] + trans-tetracos-2-enoyl-CoA [endoplasmic reticulum membrane] + 1.382e-10 prot_G0V7Q9 [cytoplasm] => 3-hydroxytetracosanoyl-CoA [endoplasmic reticulum membrane]
   Genes: PHS1 [G0V7Q9_NAUCC]

82. B-hydroxyacyl-CoA dehydratase (trans-hexacos-2-enoyl-CoA) (No1)
   (S)-3-hydroxyhexacosanoyl-CoA [endoplasmic reticulum membrane] + 1.382e-10 prot_G0V7Q9 [cytoplasm] => H2O [endoplasmic reticulum membrane] + trans-hexacos-2-enoyl-CoA [endoplasmic reticulum membrane]
   Genes: PHS1 [G0V7Q9_NAUCC]

83. B-hydroxyacyl-CoA dehydratase (trans-hexacos-2-enoyl-CoA) (reversible) (No1)
   H2O [endoplasmic reticulum membrane] + trans-hexacos-2-enoyl-CoA [endoplasmic reticulum membrane] + 1.382e-10 prot_G0V7Q9 [cytoplasm] => (S)-3-hydroxyhexacosanoyl-CoA [endoplasmic reticulum membrane]
   Genes: PHS1 [G0V7Q9_NAUCC]